D-ribose degradation in Caballeronia humi

Class: Carbohydrate metabolism. Proteins placed by automatic annotation (unreviewed entries).

Sub-pathway: D-ribose 5-phosphate from beta-D-ribopyranose
Step 2 of 2: ribokinase (EC 2.7.1.15). Genes: rbsK (AWB65_03614, A0A158HPQ2), rbsK (AWB65_06730, A0A158JJR4)
  D-ribose + ATP = D-ribose 5-phosphate + ADP + H(+) [RHEA:13697]
